Phytic acid biosynthesis

Organism: Nelumbo nucifera
Source: Plant Reactome R-NNU-9640027; GO: myo-inositol hexakisphosphate biosynthetic process (GO:0010264)

Inferred computationally, by protein orthology, from the curated rice pathway; names of forms and residue numbers follow that pathway's proteins.

Parent pathway: Secondary metabolism
Sub-pathways:
- Phytic acid biosynthesis (lipid-independent)

Participating genes (sub-pathways included) (12): NNU_01666-RA, NNU_10145-RA, NNU_10203-RA, NNU_14336-RA, NNU_15352-RA, NNU_15982-RA, NNU_19855-RA, NNU_20219-RA, NNU_20465-RA, NNU_21347-RA, NNU_22438-RA, NNU_26669-RA